L-valine biosynthesis in Halapricum desulfuricans

Class: Amino-acid biosynthesis. Proteins placed by automatic annotation (unreviewed entries).

Sub-pathway: L-valine from pyruvate
Step 1 of 4: acetolactate synthase (EC 2.2.1.6). Genes: ilvH (HSR122_2405, A0A897NAP4), ilvB (HSR122_2404, A0A897NBL3), ilvB2 (HSR122_2512, A0A897NBR3), ilvH (HSEST_1915, A0A897NSM8), ilvB (HSEST_1916, A0A897NV58)
  2 pyruvate + H(+) = (2S)-2-acetolactate + CO2 [RHEA:25249]
Step 2 of 4: ketol-acid reductoisomerase (NADP(+)) (EC 1.1.1.86); ketol-acid reductoisomerase [NAD(P)(+)] (EC 1.1.1.383); ketol-acid reductoisomerase (NAD(+)) (EC 1.1.1.382). Genes: ilvC (HSR122_2406, A0A897NFJ8), ilvC (HSEST_1914, A0A897NXF5)
  (2R)-2,3-dihydroxy-3-methylbutanoate + NADP(+) = (2S)-2-acetolactate + NADPH + H(+) [RHEA:22068]
  (2R,3R)-2,3-dihydroxy-3-methylpentanoate + NADP(+) = (S)-2-ethyl-2-hydroxy-3-oxobutanoate + NADPH + H(+) [RHEA:13493]
  (2R)-2,3-dihydroxy-3-methylbutanoate + NAD(+) = (2S)-2-acetolactate + NADH + H(+) [RHEA:30627]
Step 3 of 4: dihydroxy-acid dehydratase (EC 4.2.1.9). Genes: ilvD (HSEST_0977, A0A897NUM8)
  (2R)-2,3-dihydroxy-3-methylbutanoate = 3-methyl-2-oxobutanoate + H2O [RHEA:24809]
  (2R,3R)-2,3-dihydroxy-3-methylpentanoate = (S)-3-methyl-2-oxopentanoate + H2O [RHEA:27694]
Step 3 of 4: dihydroxy-acid dehydratase (EC 4.2.1.9). Genes: ilvD2 (HSR122_2066, A0A897N4Y1), ilvD (HSR122_1254, A0A897N778), ilvD2 (HSEST_1408, A0A897NWA1)
  (2R,3R)-2,3-dihydroxy-3-methylpentanoate = (S)-3-methyl-2-oxopentanoate + H2O [RHEA:27694]
  (2R)-2,3-dihydroxy-3-methylbutanoate = 3-methyl-2-oxobutanoate + H2O [RHEA:24809]
Step 4 of 4: branched-chain-amino-acid transaminase (EC 2.6.1.42). Genes: ilvE2 (HSR122_2307, A0A897NE15), ilvE2 (HSEST_0596, A0A897NTN2)
  L-leucine + 2-oxoglutarate = 4-methyl-2-oxopentanoate + L-glutamate [RHEA:18321]
  L-valine + 2-oxoglutarate = 3-methyl-2-oxobutanoate + L-glutamate [RHEA:24813]
  L-isoleucine + 2-oxoglutarate = (S)-3-methyl-2-oxopentanoate + L-glutamate [RHEA:24801]
